Organism: Crocuta crocuta. Proteins placed by automatic annotation (unreviewed entries).

Member: 3-hydroxyisobutyrate dehydrogenase (EC 1.1.1.31). Genes: Hibadh (FOF47_R00419, A0A6G1AJ46)
  3-hydroxy-2-methylpropanoate + NAD(+) = 2-methyl-3-oxopropanoate + NADH + H(+) [RHEA:17681]
Member: 3-hydroxyisobutyryl-CoA hydrolase (EC 3.1.2.4). Genes: Hibch (FOF47_R19535, A0A6G1AD07)
  3-hydroxy-2-methylpropanoyl-CoA + H2O = 3-hydroxy-2-methylpropanoate + CoA + H(+) [RHEA:20888]

Pathway: L-valine degradation (amino-acid degradation) in Crocuta crocuta.
